Fatty acid oxidation in Lactobacillus plantarum ZJ316
Subsystem of AGORA2 Lactobacillus plantarum ZJ316, a genome-scale metabolic model of Lactobacillus plantarum ZJ316, version 2.01. It holds 3 reactions and 7 genes.
Reactions are grouped by the subsystem they have in other AGORA2 strains.

1. O-Acylcarnitine acylhydrolase
   H2O + O-Acylcarnitine ⇌ R total + L-Carnitine + H+  (cytoplasm)
   Genes: ZJ316_RS10550 or ZJ316_RS04875

2. Acetyl Coenzyme A Acp Transacylase, EC 2.3.1.38
   acyl carrier protein + Acetyl-CoA ⇌ Acetyl-ACP + CoA  (cytoplasm)
   Genes: ZJ316_RS08060 and (ZJ316_RS03495 or ZJ316_RS08040)

3. Palmitoyl-CoA:retinol O-acyltransferase
   O2 + Palmitoyl-CoA (n-C16:0CoA) + All-trans-Retinol → Retinyl Palmitate + CoA + H2O  (cytoplasm)
   Genes: pta or ZJ316_RS04160

Genes: ZJ316_RS10550, ZJ316_RS04875, ZJ316_RS08060, ZJ316_RS03495, ZJ316_RS08040, pta, ZJ316_RS04160